Cell cycle organisation > mitosis and meiosis > metaphase to anaphase transition > Anaphase-Promoting Complex/Cyclosome (APC/C)-dependent ubiquitination > APC/C E3 ubiquitin protein ligase complex > platform subcomplex > component APC1
Citrus clementina, MapMan bin assignment (PLAZA 5.0)

Identifier: 13.3.3.1.1.1.1
Parent bin: Cell cycle organisation > mitosis and meiosis > metaphase to anaphase transition > Anaphase-Promoting Complex/Cyclosome (APC/C)-dependent ubiquitination > APC/C E3 ubiquitin protein ligase complex > platform subcomplex

Genes assigned to this bin (1):
- LOC18044922 (anaphase-promoting complex subunit 1)
